# RNA processing > organelle machinery > pre-mRNA splicing > mitochondrial RNA splicing > splicing factor (CFM9)

Organism: Malus domestica
Source: MapMan bin assignment (PLAZA 5.0)

Genes assigned to this bin (2):
- MD09G1023500
- MD17G1023000

Identifier: 16.11.4.2.7
Parent bin: RNA processing > organelle machinery > pre-mRNA splicing > mitochondrial RNA splicing
